Pathway: Porphyrin metabolism - Rhincodon typus (whale shark)
KEGG pathway rtp00860
Organism: Rhincodon typus (whale shark) (Eukaryotes > Animals > other Vertebrates > Cartilaginous fishes)
Projected from a reference pathway through KEGG orthologs, so not all of it need apply to this organism.
Class: Metabolism > Metabolism of cofactors and vitamins

Heme biosynthesis, plants and bacteria, glutamate => heme (module M00121, partly present)
1. L-Glutamate => L-Glutamyl-tRNA(Glu). tRNA(Glu) + L-Glutamate + ATP <=> L-Glutamyl-tRNA(Glu) + Diphosphate + AMP (R05578, EC 6.1.1.17). Catalysed by glutamyl-tRNA synthetase: ears2 (109910476); bifunctional glutamyl/prolyl-tRNA synthetase: eprs1 (109918381).
2. L-Glutamyl-tRNA(Glu) => (S)-4-Amino-5-oxopentanoate. Reaction R04109. No gene is listed for this step.
3. (S)-4-Amino-5-oxopentanoate => 5-Aminolevulinate. Reaction R02272. No gene is listed for this step.
4. 5-Aminolevulinate => Porphobilinogen. 2 5-Aminolevulinate <=> Porphobilinogen + 2 H2O (R00036, EC 4.2.1.24). Catalysed by porphobilinogen synthase: alad (109920490).
5. Porphobilinogen => Hydroxymethylbilane. 4 Porphobilinogen + H2O <=> Hydroxymethylbilane + 4 Ammonia (R00084, EC 2.5.1.61). Catalysed by hydroxymethylbilane synthase: hmbsb (109920458).
6. Hydroxymethylbilane => Uroporphyrinogen III. Hydroxymethylbilane <=> Uroporphyrinogen III + H2O (R03165, EC 4.2.1.75). Catalysed by uroporphyrinogen-III synthase: uros (109917709).
7. Uroporphyrinogen III => Coproporphyrinogen III. Uroporphyrinogen III <=> Coproporphyrinogen III + 4 CO2 (R03197, EC 4.1.1.37). Catalysed by uroporphyrinogen decarboxylase: urod (109929405).
8. Coproporphyrinogen III => Protoporphyrinogen IX. Coproporphyrinogen III + Oxygen <=> Protoporphyrinogen IX + 2 CO2 + 2 H2O (R03220, EC 1.3.3.3). Catalysed by coproporphyrinogen III oxidase: cpox (109938439).
9. Protoporphyrinogen IX => Protoporphyrin. Reaction R03222 or R09489 or R12605. No gene is listed for this step.
10. Protoporphyrin => Heme. Protoporphyrin + Fe2+ <=> Heme + 2 H+ (R00310, EC 4.98.1.1). Catalysed by protoporphyrin/coproporphyrin ferrochelatase: fech (109934805).

Further reactions
* Coproporphyrin III => Fe-coproporphyrin III. Fe-coproporphyrin III + 2 H+ <=> Coproporphyrin III + Fe2+ (R11329, EC 4.99.1.9). Catalysed by protoporphyrin/coproporphyrin ferrochelatase: fech.
* Glycine => 5-Aminolevulinate. Succinyl-CoA + Glycine <=> 5-Aminolevulinate + CoA + CO2 (R00830, EC 2.3.1.37). Catalysed by 5-aminolevulinate synthase: 109911548, alas2 (109917145).
* Uroporphyrinogen I => Coproporphyrinogen I. Uroporphyrinogen I <=> Coproporphyrinogen I + 4 CO2 (R04972, EC 4.1.1.37). Catalysed by uroporphyrinogen decarboxylase: urod.
* Heme <=> Biliverdin + Fe2+. Heme + 3 [Reduced NADPH---hemoprotein reductase] + 3 Oxygen <=> Biliverdin + CO + Fe2+ + 3 [Oxidized NADPH---hemoprotein reductase] + 3 H2O (R00311, EC 1.14.14.18). Catalysed by heme oxygenase 1: 109926307; heme oxygenase 2: 109928649.
* Fe2+ => Fe3+. Oxygen + 4 Fe2+ + 4 H+ <=> 4 Fe3+ + 2 H2O (R00078, EC 1.16.3.1). Catalysed by ferritin heavy chain: 109917684, 109917686, 109917687, 109917690, 109917691, 109921505, 109921506, 109921508, 109921509, 109924455, 109925126, fth1a (109928237), 109930384, 109930385, 109930388, 109930389, 109931175, 109931179, 109931440, 109932338, 109932343, 109932347, 109932348, 109932349, 109932352, 109932353, 109932354, 109932360, 109936636, 109936637, 109936638, 109937464, 109937466, 109937467, 109938383, 109938384, 109938385, 109938387, 109938388, 109938393, 109938394, 125481897, 125481898, 125482639, 125487180, 125487182, 125487183, 125487184, 125487185, 125487186; ceruloplasmin: cp (109923036); frataxin: fxn (109926659).
* Biliverdin => Bilirubin. Bilirubin + NAD+ <=> Biliverdin + NADH + H+ (R02391, EC 1.3.1.24). Catalysed by biliverdin reductase: blvra (109932707); biliverdin reductase / flavin reductase: blvrb (109926910).
* Bilirubin => Bilirubin beta-diglucuronide. 2 UDP-glucuronate + Bilirubin <=> 2 UDP + Bilirubin beta-diglucuronide (R02389, EC 2.4.1.17). Catalysed by glucuronosyltransferase: 109912695, 109915024, 109926162, 109926163, 109926761, 109927091, 109930357, 109938079, 125485035.
* Bilirubin beta-diglucuronide => D-Urobilinogen. Bilirubin beta-diglucuronide + 2 H2O + 3 Reduced acceptor <=> D-Urobilinogen + 2 D-Glucuronate + 3 Acceptor (R04979, EC 3.2.1.31). Catalysed by beta-glucuronidase: gusb (109928518).
* Biliverdin => Bilirubin. Bilirubin + NADP+ <=> Biliverdin + NADPH + H+ (R02393, EC 1.3.1.24). Catalysed by biliverdin reductase: blvra; biliverdin reductase / flavin reductase: blvrb.
* Heme => Cytochrome c. Cytochrome c <=> Apocytochrome c + Heme (R02480, EC 4.4.1.17). Catalysed by cytochrome c heme-lyase: 109924358.
* Heme => Heme O. Heme + H2O + trans,trans-Farnesyl diphosphate <=> Heme O + Diphosphate (R07411, EC 2.5.1.141). Catalysed by heme o synthase: cox10 (109927178).
* Heme O => Heme A. Heme O + H2O + 2 Acceptor <=> Heme A + 2 Reduced acceptor (R07412, EC 1.17.99.9). Catalysed by heme a synthase: cox15 (109937669).
